External stimuli response > pathogen > effector-triggered immunity (ETI) network > RIN4-RPM1 immune signalling > RIN4-regulatory factor (GCN4)
Gossypium hirsutum, MapMan bin assignment (PLAZA 5.0)

Identifier: 26.9.2.2.4
Parent bin: External stimuli response > pathogen > effector-triggered immunity (ETI) network > RIN4-RPM1 immune signalling

Genes assigned to this bin (4):
Gohir.A07G119300 Gohir.A09G110551 Gohir.D07G123500 Gohir.D09G107040
